Organism: Musa acuminata
Source: MapMan bin assignment (PLAZA 5.0)

Genes assigned to this bin (1):
- Ma00_g00020

MapMan bin: Carbohydrate metabolism > ribose metabolism > ribokinase
Identifier: 3.8.1
Parent bin: Carbohydrate metabolism > ribose metabolism
